# Phytohormone action > gibberellin > modification and degradation > gibberellin-A12 hydration enzyme (GAS2)

Organism: Panicum hallii
Source: MapMan bin assignment (PLAZA 5.0)

Genes assigned to this bin (2):
- Pahal.2G134900
- Pahal.6G304600

Identifier: 11.6.3.3
Parent bin: Phytohormone action > gibberellin > modification and degradation
